A KEGG organism pathway
Organism: Puma concolor (puma) (Eukaryotes > Animals > Mammals > Carnivora)
The steps and any description are KEGG's general ones. This genome's genes are matched to them by orthology.

[Genes]
XRCC6 (112863433): X-ray repair cross-complementing protein 6 [K10884]
XRCC5 (112870908): X-ray repair cross-complementing protein 5 [K10885]
DCLRE1C (112867817): protein artemis isoform X1 [K10887; EC 3.1.-.-]
PRKDC (112859375): DNA-dependent protein kinase catalytic subunit [K06642; EC 2.7.11.1]
POLL (112854456): DNA polymerase lambda isoform X1 [K03512; EC 2.7.7.7, 4.2.99.-]
POLM (112859939): LOW QUALITY PROTEIN: DNA-directed DNA/RNA polymerase mu [K03513; EC 2.7.7.7]
DNTT (112854664): DNA nucleotidylexotransferase isoform X1 [K00977; EC 2.7.7.31]
LIG4 (112861449): DNA ligase 4 [K10777; EC 6.5.1.1]
XRCC4 (112860889): DNA repair protein XRCC4 [K10886]
NHEJ1 (112871823): non-homologous end-joining factor 1 [K10980]
RAD50 (112860680): DNA repair protein RAD50 [K10866; EC 3.6.-.-]
MRE11 (112865780): double-strand break repair protein MRE11 [K10865]
FEN1 (112852149): flap endonuclease 1 [K04799; EC 3.1.-.-]

This pathway is Non-homologous end-joining - Puma concolor (puma).
KEGG pathway pcoo03450
Class: Genetic Information Processing > Replication and repair

Nonhomologous end joining (NHEJ) eliminates DNA double-strand breaks (DSBs) by direct ligation. NHEJ involves binding of the KU heterodimer to double-stranded DNA ends, recruitment of DNA-PKcs (MRX complex in yeast), processing of ends, and recruitment of the DNA ligase IV (LIG4)-XRCC4 complex, which brings about ligation. A recent study shows that bacteria accomplish NHEJ using just two proteins (Ku and DNA ligase), whereas eukaryotes require many factors. NHEJ repairs DSBs at all stages of the cell cycle, bringing about the ligation of two DNA DSBs without the need for sequence homology, and so is error-prone.
